Exchange/demand reaction in Neobacillus jeddahensis DSM 28281
Subsystem of AGORA2 Neobacillus jeddahensis DSM 28281, a genome-scale metabolic model of Neobacillus jeddahensis DSM 28281, version 2.01. It holds 149 reactions and 108 genes.
Reactions are grouped by the subsystem they have in other AGORA2 strains.

reaction | equation | compartment | EC | gene rule | PMID
Demand for ATP, Cytosolic | ATP + H2O → ADP + H+ + phosphate | cytoplasm | - | - | -
DNA replication | → DNA replication | cytoplasm | - | ((FY468_RS15980 or FY468_RS02095) and FY468_RS21985 and FY468_RS02760 and FY468_RS00965 and FY468_RS01205 and FY468_RS01200 and FY468_RS04830 and (FY468_RS14840 or FY468_RS22430) and FY468_RS03655 and FY468_RS14045 and FY468_RS22015 and FY468_RS02955 and FY468_RS21485 and FY468_RS21990 and FY468_RS22010 and FY468_RS02840) or FY468_RS03820 or FY468_RS02695 | -
Protein biosynthesis | → Protein biosynthesis | cytoplasm | - | (FY468_RS10085 and FY468_RS02735 and FY468_RS04390 and FY468_RS06765 and FY468_RS02820 and FY468_RS10180 and FY468_RS10115 and FY468_RS04380 and FY468_RS10080 and FY468_RS04230 and FY468_RS10265 and FY468_RS10205 and FY468_RS10045 and FY468_RS22425 and FY468_RS21980 and FY468_RS10120 and FY468_RS10130 and FY468_RS04805 and FY468_RS22435 and FY468_RS10270 and FY468_RS04810 and FY468_RS10235 and FY468_RS02795 and FY468_RS10325 and FY468_RS14010 and FY468_RS03060 and FY468_RS10190 and FY468_RS10230 and FY468_RS10145 and FY468_RS06760 and FY468_RS05780 and FY468_RS08255 and FY468_RS10150 and FY468_RS10200 and FY468_RS10175 and FY468_RS10040 and FY468_RS10070 and FY468_RS13810 and FY468_RS13150 and FY468_RS13155 and FY468_RS10140 and FY468_RS03730 and (FY468_RS12025 or FY468_RS07795) and FY468_RS13145 and FY468_RS10315 and FY468_RS10090 and FY468_RS10215 and FY468_RS10155 and FY468_RS03660 and FY468_RS02900 and FY468_RS04540 and FY468_RS04765 and FY468_RS10170 and FY468_RS10165 and FY468_RS10125 and FY468_RS02645 and FY468_RS03475 and FY468_RS02945 and FY468_RS22410 and (FY468_RS04820 or FY468_RS14260) and FY468_RS10160 and FY468_RS03985 and FY468_RS10195 and FY468_RS10135 and FY468_RS04770 and (FY468_RS19595 or FY468_RS05880) and FY468_RS06980 and FY468_RS04235 and FY468_RS03250 and FY468_RS21445 and FY468_RS10210 and FY468_RS10185) or FY468_RS10260 or FY468_RS13940 or FY468_RS10240 or FY468_RS10275 | -
RNA transcription | → RNA transcription | cytoplasm | - | FY468_RS10075 and (FY468_RS10245 or FY468_RS10250) and FY468_RS02845 and FY468_RS22120 and FY468_RS21975 and (FY468_RS10245 or FY468_RS10250) and FY468_RS22125 and FY468_RS02685 and FY468_RS03825 | -
Boundary reactions, cytoplasm, leaves the system: 5-Methylthio-D-ribose; Hydroquinone; teichuronic acid (GlcA + GalNac, 45 repeating unit).
Boundary reactions, cytoplasm, both ways: 4,5-dihydroxy-2,3-pentanedione; Produced biomass; Peptidoglycan polymer (n-1 subunits).
Boundary reactions, extracellular, both ways: 1,2-Diacyl-sn-glycerol (dioctadecanoyl, n-C18:0); 2-Dehydro-3-deoxy-D-gluconate; Acetate; Acetaldehyde; N-acetyl-D-glucosamine; Adenosine; Adenosylcobalamin; D-alanine; L-alanine; D-Alanyl-D-alanine; L-alanyl-L-aspartate; L-alanyl-L-glutamine; L-alanyl-L-glutamate; L-alanylglycine; L-alanyl-L-histidine; L-alanyl-L-leucine; L-alanyl-L-threonine; Allantoin; L-arabinose; Arbutin; L-arginine; Arsenobetaine; L-aspartate; (R)-3-hydroxybutyrate; Biotin; butanesulfonate; calcium(2+); Cob(I)alamin; Cob(II)alamin; Cadmium; cellobiose; L-cysteinylglycine; Chloride; Carbon dioxide; Co2+; chromate; cytosine; crotonobetaine; Cu2+; Cytidine; 2-deoxyadenosine; Deoxycytidine; Deoxyguanosine; Deoxyinosine; Deoxyuridine; ethanesulfonate; Ethanol; Fe2+; Fe3+; Ferrichrome; Folate; Formate; D-Fructose; D-Galactose; galactitol; D-Galacturonate; D-Glucosamine; gamma-butyrobetaine; D-glucose; D-gluconate; D-glucuronate; L-glutamine; L-glutamate; Glycyl-L-asparagine; Glycyl-L-aspartate; glycine betaine; Gly-Cys; Glycyl-L-glutamine; Glycyl-L-glutamate; Glycylleucine; Glycyl-L-methionine; Glycylphenylalanine; Glycylproline; Glycyl-L-tyrosine; proton; Water; hexanesulfonate; Hg2+; L-histidine; Hypoxanthine; L-isoleucine; Inosine; Isethionic acid; potassium; L-leucine; L-lysine; Maltose; D-Mannose; mannotriose (beta-1,4); D-Methionine; L-methionine; L-methionyl-L-alanine; L-methionine-R-sulfoxide; L-Methionine Sulfoxide; magnesium; Mn2+; D-Mannitol; methanesulfonate; Nitrous oxide; Sodium; Ammonium; nickel; Nitric oxide; Nitrite; Nitrate; O2; Ornithine; oxalate(2-); Lead; L-phenylalanine; Protoheme; hydrogenphosphate; (R)-Pantothenate; Diphosphate; Phenylpropanoate; Phosphonate; L-proline; Putrescine; D-ribose; Riboflavin; Salicin; D-glucitol; Siroheme; sulfate; Spermidine; Succinate; Sucrose; sulfoacetate; Thiamin; Thymidine; Trehalose; L-tryptophan; uracil; Urea; Uridine; L-valine; Xanthine; aldehydo-D-xylose; Zinc.